L-threonine degradation via oxydo-reductase pathway in Gymnodinialimonas ceratoperidinii

Class: Amino-acid degradation. Proteins placed by automatic annotation (unreviewed entries).

Sub-pathway: glycine from L-threonine
Step 2 of 2: glycine C-acetyltransferase (EC 2.3.1.29). Genes: kbl (KYE46_09360, A0A8F6TUT1)
  glycine + acetyl-CoA = (2S)-2-amino-3-oxobutanoate + CoA [RHEA:20736]
